XMP biosynthesis via de novo pathway in Thiomicrospira aerophila AL3

Class: Purine metabolism. Proteins placed by automatic annotation (unreviewed entries).

Sub-pathway: XMP from IMP
Step 1 of 1: IMP dehydrogenase (EC 1.1.1.205). Genes: guaB (THIAE_07715, W0DTB5)
  IMP + NAD(+) + H2O = XMP + NADH + H(+) [RHEA:11708]
